Mannose type O-glycan biosynthesis - Microcoleus vaginatus
KEGG pathway mvag00515
Organism: Microcoleus vaginatus (Prokaryotes > Bacteria > Cyanobacteriota > Microcoleus)
Projected from a reference pathway through KEGG orthologs, so not all of it need apply to this organism.
Class: Metabolism > Glycan biosynthesis and metabolism

## Reactions
  Dolichyl phosphate D-mannose + [Protein]-L-serine => (Man)1 (Ser/Thr)1. Dolichyl phosphate D-mannose + [Protein]-L-serine <=> Dolichyl phosphate + G13027 (R07620, EC 2.4.1.109). Catalysed by dolichyl-phosphate-mannose-protein mannosyltransferase: D0A34_17980.
